Gut microbiome atlas model msp_0148c: Cysteine and methionine metabolism
Organism: Veillonella infantium (metagenomic species pangenome msp_0148c)
33 reactions.
The model file names no subsystems; reactions are grouped by the subsystem or pathway that their identifiers have in BiGG, VMH, KEGG or MetaCyc, so a group may be only a fragment of its pathway.

reaction | equation | compartment | EC | gene rule | PMID
serine O-acetyltransferase | Acetyl-CoA + L-Serine -> CoA + O-Acetyl-L-serine | cytosol | 2.3.1.30 | - | -
O3-Acetyl-L-serine acetate-lyase (adding hydrogen sulfide) | H2S + O-Acetyl-L-serine -> Acetate + H+ + L-Cysteine | cytosol | 2.5.1.47, 2.5.1.65, 4.2.99.8 | - | -
O-Acetyl-L-homoserine succinate-lyase (adding cysteine) | L-Cysteine + O-Acetyl-L-homoserine <-> Acetate + Cystathionine | cytosol | 2.5.1.49, 4.2.99.9 | - | -
L-Cysteine L-homocysteine-lyase (deaminating) | H2O + L-Cysteine -> NH3 + Pyruvate + H2S | cytosol | 4.1.99.1, 4.4.1.1, 4.4.1.8 | - | -
L-Cystine Lysteine-lyase (deaminating) | H2O + L-Cystine <-> NH3 + Pyruvate + Thiocysteine | cytosol | 4.4.1.1, 4.4.1.8 | - | -
O-Acetyl-L-homoserine acetate-lyase (adding methanethiol) | H2S + O-Acetyl-L-homoserine -> Acetate + H+ + Homocysteine | cytosol | 2.5.1.49, 4.2.99.8, 4.2.99.10 | - | -
S-Adenosyl-L-homocysteine hydrolase | Adenosine + Homocysteine -> H2O + S-Adenosyl-homocysteine | cytosol | 3.3.1.1 | - | -
S-Adenosyl-L-homocysteine homocysteinylribohydrolase | H2O + S-Adenosyl-homocysteine <-> Adenine + S-Ribosylhomocysteine | cytosol | 3.2.2.9 | - | -
5'-Methylthioadenosine:orthophosphate | Phosphate + H+ + 5-Methylthioadenosine <-> Adenine + methylthioribose-1-phosphate | cytosol | 2.4.2.28 | - | -
5-Methylthio-5-deoxy-D-ribose-1-phosphate ketol-isomerase | methylthioribose-1-phosphate <-> methylthioribulose-1-phosphate | cytosol | 5.3.1.23 | - | -
S-Methyl-5-thio-D-ribulose-1-phosphate hydro-lyase | methylthioribulose-1-phosphate -> H2O + 2,3-diketo5-methylthio-1-phosphopentane | cytosol | 4.2.1.109 | - | -
S-Adenosyl-L-methionine:L-homocysteine S-methyltransferase | S-Adenosyl-L-methionine + Homocysteine -> S-Adenosyl-homocysteine + L-Methionine + H+ | cytosol | 2.1.1.10 | - | -
ATP:L-methione S-adenosyltransferase | H2O + ATP + L-Methionine <-> Phosphate + PPi + S-Adenosyl-L-methionine | cytosol | 2.5.1.6 | - | -
S-Adenosyl-L-methionine carboxy-lyase | S-Adenosyl-L-methionine + H+ -> CO2 + S-Adenosylmethioninamine | cytosol | 4.1.1.50 | - | -
S-Adenosylmethioninamine:putrescine 3-aminopropyltransferase | Putrescine + S-Adenosylmethioninamine -> H+ + 5-Methylthioadenosine + Spermidine | cytosol | 2.5.1.16 | - | -
S-Adenosylmethioninamine:putrescine 3-aminopropyltransferase | Spermidine + S-Adenosylmethioninamine -> H+ + 5-Methylthioadenosine + Spermine | cytosol | 2.5.1.16, 2.5.1.22 | - | -
S-Adenosyl-L-methionine:DNA (cytosine-5-)-methyltransferase | S-Adenosyl-L-methionine + DNA cytosine -> S-Adenosyl-homocysteine + H+ + DNA 5-methylcytosine | cytosol | 2.1.1.37 | - | -
2-keto-4-methylthiobutyrate transamination | L-Glutamate + 4-methylthio 2-oxobutyrate <-> 2-Oxoglutarate + L-Methionine | cytosol | 2.6.1.5, 2.6.1.57 | - | -
L-Cysteine:2-oxoglutarate aminotransferase | 2-Oxoglutarate + L-Cysteine <-> L-Glutamate + Mercaptopyruvate | cytosol | 2.6.1.3, 2.6.1.1 | - | -
L-Cysteate:2-oxoglutarate aminotransferase | 2-Oxoglutarate + L-Cysteate <-> L-Glutamate + 3-Sulfopyruvate | cytosol | 2.6.1.1 | - | -
3-Sulfino-L-alanine:2-oxoglutarate aminotransferase | L-Glutamate + 3-Sulfinopyruvate -> 2-Oxoglutarate + 3-Sulfinoalanine | cytosol | 2.6.1.1 | - | -
3-Mercaptolactate:NAD+ oxidoreductase | NADH + H+ + Mercaptopyruvate -> NAD + 3-Mercaptolactate | cytosol | 1.1.1.27 | - | -
3-Mercaptopyruvate:cyanide sulfurtransferase | Sulfite + Mercaptopyruvate -> Pyruvate + H+ + H2S2O3 | cytosol | 2.8.1.2 | - | -
O-Acetyl-L-homoserine acetate-lyase (adding methanethiol) | H2S2O3 + O-Acetyl-L-homoserine + trdrd -> Acetate + Sulfite + Homocysteine + trdox | cytosol | 2.5.1.49 | - | -
5-Methyltetrahydrofolate:L-homocysteine S-methyltransferase | 5-Methyltetrahydrofolate + Homocysteine -> L-Methionine + Tetrahydrofolate | cytosol | 2.1.1.13, 2.1.1.14 | - | -
5-Methyltetrahydropteroyltri-L-glutamate:L-homocysteine | 5-Methyltetrahydropteroyltri-L-glutamate + Homocysteine -> L-Methionine + Tetrahydropteroyltri-L-glutamate | cytosol | 2.1.1.14 | - | -
O-Succinyl-L-homoserine succinate-lyase (adding cysteine) | H2S + O-Succinyl-L-homoserine -> Succinate + H+ + Homocysteine | cytosol | 2.5.1.48, 4.2.99.9, 2.5.1.- | - | -
L-Cysteine:oxygen oxidoreductase | O2 + L-Cysteine -> H+ + 3-Sulfinoalanine | cytosol | 1.13.11.20 | - | -
L-Serine hydro-lyase (deaminating) | L-Serine <-> H2O + Dehydroalanine | cytosol | 4.3.1.17 | - | -
Acetyl-CoA:L-homoserine O-acetyltransferase | Acetyl-CoA + L-Homoserine -> CoA + O-Acetyl-L-homoserine | cytosol | 2.3.1.31 | - | -
Succinyl-CoA:L-homoserine O-succinyltransferase | Succinyl-CoA + L-Homoserine -> CoA + O-Succinyl-L-homoserine | cytosol | 2.3.1.46 | - | -
O-Succinyl-L-homoserine succinate-lyase (adding cysteine) | H2O + O-Succinyl-L-homoserine -> NH3 + Succinate + H+ + 2-Oxobutyrate | cytosol | 2.5.1.48, 4.2.99.9 | - | -
L-cysteate bisulfite-lyase (deaminating) | H2O + L-Cysteate -> NH3 + Pyruvate + Sulfite | cytosol | 4.4.1.25 | - | -